Organism: Carpinus fangiana. Proteins placed by automatic annotation (unreviewed entries).

Other members. Genes: FH972_024532 (A0A5N6KYA1)

Pathway: S-adenosyl-L-methionine biosynthesis (amino-acid biosynthesis) in Carpinus fangiana.
